Glycine biosynthesis in Eilatimonas milleporae

Class: Amino-acid biosynthesis. Proteins placed by automatic annotation (unreviewed entries).

Sub-pathway: glycine from L-serine
Step 1 of 1: glycine hydroxymethyltransferase (EC 2.1.2.1). Genes: glyA (BXY39_1536, A0A3M0CPV0)
  (6R)-5,10-methylene-5,6,7,8-tetrahydrofolate + glycine + H2O = (6S)-5,6,7,8-tetrahydrofolate + L-serine [RHEA:15481]
